One subsystem of Gut microbiome atlas model msp_1568, a genome-scale metabolic model of unclassified Prevotella (metagenomic species pangenome msp_1568): 4 reactions.
The model file names no subsystems; reactions are grouped by the subsystem or pathway that their identifiers have in BiGG, VMH, KEGG or MetaCyc, so a group may be only a fragment of its pathway.

reaction | equation | compartment | EC | gene rule | PMID
3beta-Hydroxyandrost-5-en-17-one 3-sulfate sulfohydrolase | H2O + Dehydroepiandrosterone sulfate → Sulfate + H+ + DHA | cytosol | 3.1.6.2 | - | -
Cholesterol-sulfate sulfohydrolase | Sulfate + Cholesterol ⇌ H2O + Cholesterol sulfate | cytosol | 3.1.6.2 | - | -
Pregnenolone-sulfate sulfohydrolase | Sulfate + Pregnenolone ⇌ H2O + Pregnenolone sulfate | cytosol | 3.1.6.2 | - | -
Estrone 3-sulfate sulfohydrolase | H2O + Estrone 3-sulfate → Sulfate + H+ + Estrone | cytosol | 3.1.6.1 | - | -

Subsystem: Steroid hormone biosynthesis